Heme O biosynthesis in Stenotrophomonas humi

Class: Porphyrin-containing compound metabolism. Proteins placed by automatic annotation (unreviewed entries).

Sub-pathway: heme O from protoheme
Step 1 of 1: heme o synthase (EC 2.5.1.141). Genes: cyoE (ABB26_09055, A0A0R0CCF2)
  heme b + (2E,6E)-farnesyl diphosphate + H2O = Fe(II)-heme o + diphosphate [RHEA:28070]
